Efferocytosis - Rhodomicrobium vannielii
KEGG pathway rva04148
Organism: Rhodomicrobium vannielii (Prokaryotes > Bacteria > Alphaproteobacteria > Rhodomicrobium)
The steps and any description are KEGG's general ones. This genome's genes are matched to them by orthology.
Class: Cellular Processes > Transport and catabolism

[Genes]
  Rvan_2299: Orn/DAP/Arg decarboxylase 2 [K01581; EC 4.1.1.17]
  Rvan_0756: ubiquinol-cytochrome c reductase, iron-sulfur subunit [K00411; EC 7.1.1.8]
  Rvan_1295: ubiquinol-cytochrome c reductase, iron-sulfur subunit [K00411; EC 7.1.1.8]
